# Lipid metabolism > fatty acid biosynthesis > acetyl-CoA generation > plastidial acetyl-CoA synthetase

Organism: Eragrostis curvula
Source: MapMan bin assignment (PLAZA 5.0)

Genes assigned to this bin (2):
- EJB05_38150
- EJB05_21494

Identifier: 5.1.2.3
Parent bin: Lipid metabolism > fatty acid biosynthesis > acetyl-CoA generation
